# RNA biosynthesis > transcriptional regulation > transcription factor (TCP)

Organism: Solanum lycopersicum
Source: MapMan bin assignment (PLAZA 5.0)

Genes assigned to this bin (37):
CYC1 lanceolate LOC100736459 LOC104647293 LOC138339087 Solyc01g016414.1 Solyc01g103780.4 Solyc02g065800.3 Solyc02g094290.1 Solyc03g045030.2 Solyc03g119770.4 Solyc05g012840.1 Solyc05g032780.1 Solyc06g069240.2 Solyc07g053410.4 Solyc08g048370.4 Solyc08g048390.3 Solyc10g018710.1 Solyc10g082063.1 Solyc10g150112.1 Solyc11g045640.1 TCP1 TCP12 TCP13 TCP14
TCP15 TCP16 TCP17 TCP19 TCP20 TCP21 TCP22 TCP23 TCP3 TCP4 TCP5 TCP6

Identifier: 15.5.19
Parent bin: RNA biosynthesis > transcriptional regulation
